Organism: Salimicrobium halophilum. Proteins placed by automatic annotation (unreviewed entries).

Sub-pathway: IMP from hypoxanthine
Step 1 of 1: hypoxanthine phosphoribosyltransferase (EC 2.4.2.8). Genes: SAMN04490247_3013 (A0A1G8W2T9)
  IMP + diphosphate = hypoxanthine + 5-phospho-alpha-D-ribose 1-diphosphate [RHEA:17973]
  GMP + diphosphate = guanine + 5-phospho-alpha-D-ribose 1-diphosphate [RHEA:25424]

Pathway: IMP biosynthesis via salvage pathway (purine metabolism) in Salimicrobium halophilum.
